EMBL GEMs Bradyrhizobium erythrophlei GAS242: Valine, leucine and isoleucine degradation
Organism: Bradyrhizobium erythrophlei GAS242
5 reactions and 4 genes.
The model file names no subsystems; reactions are grouped by the subsystem or pathway that their identifiers have in BiGG, VMH, KEGG or MetaCyc, so a group may be only a fragment of its pathway.

- H2O + 2-Methylprop-2-enoyl-CoA -> (S)-3-Hydroxyisobutyryl-CoA in the cytosol. 3-hydroxyacyl-CoA dehydratase (3-hydroxyisobutyryl-CoA) (mitochondria) (EC 4.2.1.17), no gene assigned.
- H2O + Trans-2-Methylbut-2-enoyl-CoA <-> (S)-3-Hydroxy-2-methylbutyryl-CoA in the cytosol. 2 Methylprop 2 enoyl CoA  2 Methylbut 2 enoyl CoA (EC 4.2.1.17), encoded by WP_079566697.1 or WP_079574018.1.
- Nicotinamide adenine dinucleotide + (S)-3-Hydroxy-2-methylbutyryl-CoA <-> H+ + Nicotinamide adenine dinucleotide - reduced + 2-Methyl-3-acetoacetyl-CoA in the cytosol. 3 hydroxyacyl CoA dehydrogenase  2 Methylacetoacetyl CoA (EC 1.1.1.35), no gene assigned.
- Coenzyme A + 2-Methyl-3-acetoacetyl-CoA -> Acetyl-CoA + Propanoyl-CoA in the cytosol. 2-Methylacetyl-CoA thiolase (EC 2.3.1.9), encoded by WP_079565146.1 or WP_079565532.1.
- (S)-3-Methyl-2-oxopentanoate + Coenzyme A + Nicotinamide adenine dinucleotide -> CO2 + Nicotinamide adenine dinucleotide - reduced + 2-Methylbutanoyl-CoA in the cytosol. 2-oxoisovalerate dehydrogenase (acylating; 3-methyl-2-oxopentanoate) (EC 1.2.1.25), no gene assigned.

Genes: WP_079566697.1, WP_079574018.1, WP_079565146.1, WP_079565532.1